Gut microbiome atlas model msp_0690: Vitamin B6 metabolism
Organism: unclassified Faecalibacterium (metagenomic species pangenome msp_0690)
5 reactions.
The model file names no subsystems; reactions are grouped by the subsystem or pathway that their identifiers have in BiGG, VMH, KEGG or MetaCyc, so a group may be only a fragment of its pathway.

- ATP + Pyridoxal -> ADP + Pyridoxal phosphate in the cytosol. ATP:pyridoxal 5'-phosphotransferase (EC 2.7.1.35), no gene assigned.
- ATP + Pyridoxol -> ADP + Pyridoxine phosphate in the cytosol. ATP:pyridoxal 5'-phosphotransferase (EC 2.7.1.35), no gene assigned.
- ATP + PM -> ADP + Pyridoxamine phosphate in the cytosol. ATP:pyridoxal 5'-phosphotransferase (EC 2.7.1.35), no gene assigned.
- 2-Oxoglutarate + 4-(Phosphonooxy)-threonine <-> L-Glutamate + 2-Oxo-3-hydroxy-4-phosphobutanoate in the cytosol. O-Phospho-4-hydroxy-L-threonine:2-oxoglutarate aminotransferase (EC 2.6.1.52), no gene assigned.
- H2O + 4-(Phosphonooxy)-threonine -> Phosphate + H+ + 4-Hydroxy-L-threonine in the cytosol. O-Phospho-4-hydroxy-L-threonine phospho-lyase (adding water) (EC 4.2.3.1), no gene assigned.